Spermidine biosynthesis in Kosakonia oryzendophytica

Class: Amine and polyamine biosynthesis. Proteins placed by automatic annotation (unreviewed entries).

Sub-pathway: spermidine from putrescine
Step 1 of 1: spermidine synthase (EC 2.5.1.16). Genes: speE (GA0061071_102526, A0A1C4A8K7)
  S-adenosyl 3-(methylsulfanyl)propylamine + putrescine = S-methyl-5'-thioadenosine + spermidine + H(+) [RHEA:12721]
